Organism: Erwiniaceae bacterium PD-1, genome GCA_013285385.1 (Gammaproteobacteria); 44 of 67 orthologous groups of one pathway present.

- DusA, tRNA-dihydrouridine synthase (COG0042; EC 1.3.1.91): PMPD1_0438 (QKJ85416.1, 286 aa), PMPD1_1514 (QKJ86470.1, 312 aa), PMPD1_4013 (QKJ88921.1, 333 aa)
- MiaA, tRNA A37 N6-isopentenylltransferase MiaA (COG0324; EC 2.5.1.75): PMPD1_3915 (QKJ88824.1, 301 aa)
- MiaB, tRNA A37 methylthiotransferase MiaB (COG0621; EC 2.8.4.3): PMPD1_1417 (QKJ86375.1, 478 aa), PMPD1_1586 (QKJ86539.1, 442 aa)
- MiaE, tRNA isopentenyl-2-thiomethyl-A37 hydroxylase MiaE (COG4445): PMPD1_0549 (QKJ85524.1, 256 aa)
- TsaB, tRNA A37 threonylcarbamoyladenosine modification protein TsaB (COG1214): PMPD1_2412 (QKJ87356.1, 233 aa)
- TsaC, tRNA A37 threonylcarbamoyladenosine synthetase subunit TsaC/SUA5/YrdC (COG0009; EC 2.7.7.87): PMPD1_0421 (QKJ85401.1, 189 aa), PMPD1_2344 (QKJ87288.1, 206 aa)
- TsaD, tRNA A37 threonylcarbamoyltransferase TsaD (COG0533; EC 2.3.1.234): PMPD1_3817 (QKJ88728.1, 342 aa)
- TsaE, tRNA A37 threonylcarbamoyladenosine biosynthesis protein TsaE (COG0802): PMPD1_3918 (QKJ88827.1, 158 aa)
- TcdA, tRNA A37 threonylcarbamoyladenosine dehydratase (COG1179): PMPD1_3561 (QKJ88478.1, 266 aa)
- Bud32, tRNA A37 threonylcarbamoyltransferase component Bud32 (COG3642): PMPD1_4150 (QKJ89054.1, 230 aa)
- TrmB, tRNA G46 N7-methylase TrmB (COG0220; EC 2.1.1.33): PMPD1_3666 (QKJ88581.1, 239 aa)
- TrmD, tRNA G37 N-methylase TrmD (COG0336; EC 2.1.1.228): PMPD1_3425 (QKJ88343.1, 254 aa)
- MnmA, tRNA U34 2-thiouridine synthase MnmA/TrmU, contains the PP-loop ATPase domain (COG0482; EC 2.8.1.13): PMPD1_1857 (QKJ86807.1, 370 aa)
- MnmC, tRNA U34 5-methylaminomethyl-2-thiouridine-forming methyltransferase MnmC (COG4121; EC 2.1.1.61): PMPD1_3050 (QKJ87983.1, 669 aa)
- MnmE, tRNA U34 5-carboxymethylaminomethyl modifying GTPase MnmE/TrmE (COG0486): PMPD1_4350 (QKJ89249.1, 454 aa)
- MnmG, tRNA U34 5-carboxymethylaminomethyl modifying enzyme MnmG/GidA (COG0445): PMPD1_4303 (QKJ89202.1, 629 aa)
- PcnB, tRNA nucleotidyltransferase/poly(A) polymerase (COG0617; EC 2.7.7.72): PMPD1_0923 (QKJ85892.1, 446 aa), PMPD1_3812 (QKJ88723.1, 407 aa)
- QueA, S-adenosylmethionine:tRNA-ribosyltransferase-isomerase (queuine synthetase) (COG0809; EC 2.4.99.17): PMPD1_1176 (QKJ86141.1, 356 aa)
- QueC, 7-cyano-7-deazaguanine synthase (queuosine biosynthesis) (COG0603; EC 6.3.4.20): PMPD1_1214 (QKJ86179.1, 231 aa)
- QueD, 6-pyruvoyl-tetrahydropterin synthase (COG0720; EC 4.1.2.50): PMPD1_3521 (QKJ88438.1, 119 aa)
- QueE, 7-carboxy-7-deazaguanine synthase NrdG/QueE (COG0602; EC:4.3.99.3): PMPD1_0535 (QKJ85510.1, 154 aa), PMPD1_3537 (QKJ88454.1, 223 aa)
- QueFC, NADPH-dependent 7-cyano-7-deazaguanine reductase QueF, C-terminal domain (COG0780; EC 1.7.1.13): PMPD1_3552 (QKJ88469.1, 281 aa)
- QueG, Epoxyqueuosine reductase QueG (queuosine biosynthesis) (COG1600; EC 1.17.99.6): PMPD1_3920 (QKJ88829.1, 361 aa)
- SpoU, tRNA G18 (ribose-2'-O)-methylase SpoU (COG0566; EC 2.1.1.34): PMPD1_3407 (QKJ88326.1, 348 aa), PMPD1_3906 (QKJ88815.1, 244 aa), PMPD1_4184 (QKJ89088.1, 232 aa)
- TadA, tRNA(Arg) A34 adenosine deaminase TadA (COG0590; EC 3.5.4.33): PMPD1_1929 (QKJ86879.1, 156 aa), PMPD1_3328 (QKJ88251.1, 165 aa)
- RluF, tRNA(Tyr)-35 pseudouridylate synthase RluF (COG1187): PMPD1_1860 (QKJ86810.1, 210 aa), PMPD1_2342 (QKJ87286.1, 299 aa), PMPD1_2934 (QKJ87870.1, 234 aa)
- Tgt, Queuine/archaeosine tRNA-ribosyltransferase (COG0343; EC 2.4.2.29): PMPD1_1177 (QKJ86142.1, 374 aa)
- TilS, tRNA(Ile)-lysidine synthase TilS/MesJ or tRNA-C32 2-thiocytidine synthase TtcA (COG0037; EC 6.3.4.19;EC 2.8.1.-): PMPD1_0964 (QKJ85933.1, 438 aa), PMPD1_2296 (QKJ87241.1, 309 aa)
- TmcA, tRNA(Met) C34 N-acetyltransferase TmcA (COG1444; EC 2.3.1.193): PMPD1_3249 (QKJ88174.1, 664 aa)
- Trm4, tRNA-C34 or C48 C5-methylase Trm4/Trm9 (COG0144; EC:2.1.1.229;EC 2.1.1.-): PMPD1_0415 (QKJ85395.1, 429 aa), PMPD1_2439 (QKJ87383.1, 480 aa)
- Trm7, tRNA-C32/G34 (ribose-2'-O)-methylase Trm7 (COG0293; EC 2.1.1.205): PMPD1_0510 (QKJ85486.1, 209 aa)
- TrmA, tRNA/tmRNA/rRNA uracil-C5-methylase, TrmA/RlmC/RlmD family (COG2265; EC 2.1.1.35;EC 2.1.1.189;EC 2.1.1.190): PMPD1_1618 (QKJ86569.1, 375 aa), PMPD1_3545 (QKJ88462.1, 438 aa), PMPD1_4089 (QKJ88994.1, 367 aa)
- TrmJ, tRNA-C32,U32 (ribose-2'-O)-methylase TrmJ or a related methyltransferase (COG0565; EC 2.1.1.200): PMPD1_0792 (QKJ85764.1, 232 aa), PMPD1_3314 (QKJ88237.1, 242 aa)
- Dcm, tRNA-C38 C5-methylase DNMT2/TRDMT1 (COG0270; EC 2.1.1.204): PMPD1_2659 (QKJ87599.1, 473 aa)
- CmoM, tRNA-U34 5-carboxymethoxyuridine methylase CmoM (COG2227; EC:2.1.1.-): PMPD1_2174 (QKJ87119.1, 201 aa), PMPD1_2970 (QKJ87903.1, 242 aa), PMPD1_4300 (QKJ89199.1, 714 aa)
- TapT, tRNA-U47 aminocarboxypropyltransferase TapT (COG1187; EC:2.5.1.25): PMPD1_1860 (QKJ86810.1, 210 aa), PMPD1_2342 (QKJ87286.1, 299 aa), PMPD1_2934 (QKJ87870.1, 234 aa)
- TrmL, tRNA(Leu) C34 or U34 (ribose-2'-O)-methylase TrmL, contains SPOUT domain (COG0219; EC 2.1.1.207): PMPD1_4132 (QKJ89037.1, 157 aa)
- TrmN6, tRNA1(Val) A37 N6-methylase TrmN6 (COG4123; EC 2.1.1.223): PMPD1_3344 (QKJ88267.1, 245 aa)
- TrmO, tRNA (Thr-GGU) A37 N6-methylase (COG1720; EC 2.1.1.-): PMPD1_0972 (QKJ85941.1, 235 aa)
- TrmR, tRNA 5-hydroxyU34 O-methylase TrmR/YrrM (COG4122; EC 2.1.1.-): PMPD1_0192 (QKJ85175.1, 224 aa)
- Trm14, tRNA-G6 N2-methylase Trm14 (COG0116; EC 2.1.1.256): PMPD1_1684 (QKJ86635.1, 715 aa)
- TruA, tRNA-U38,U39,U40 pseudouridine synthase TruA (COG0101; EC 5.4.99.12): PMPD1_3030 (QKJ87963.1, 272 aa)
- TruB, tRNA-U55 pseudouridine synthase TruB (COG0130; EC 5.4.99.25): PMPD1_0519 (QKJ85495.1, 314 aa)
- TruD, tRNA(Glu) U13 pseudouridine synthase TruD (COG0585; EC 5.4.99.27): PMPD1_3504 (QKJ88421.1, 350 aa)
Not found in this genome: Pcc1 (COG2892), Trm11 (COG1041), CCA1 (COG1746), Cgi121 (COG1617), Gcd14 (COG2519), Pus10 (COG1258), SEN2 (COG1676), SelU (COG2603), Tan1 (COG1818), Thg1 (COG4021), TiaS (COG1571), TmcAL (COG1323), Trl1 (COG5324), Trm5 (COG2520), TrmFO (COG1206), CmoB (COG0500), TrmK (COG2384), TrmY (COG1901), Trm1 (COG1867), Trm10 (COG2419), Tyw1 (COG0731), Tyw3 (COG1590),  (COG2117)

Pathway or system: tRNA modification.
